Entner-Doudoroff pathway in Cereibacter ovatus

Class: Carbohydrate metabolism. Proteins placed by automatic annotation (unreviewed entries).

Member: phosphogluconate dehydratase (EC 4.2.1.12). Genes: edd (SAMN05878503_101247, A0A285CJA9)
  6-phospho-D-gluconate = 2-dehydro-3-deoxy-6-phospho-D-gluconate + H2O [RHEA:17277]
